Riboflavin biosynthesis in Rodentibacter ratti

Class: Cofactor biosynthesis. Proteins placed by automatic annotation (unreviewed entries).

Sub-pathway: 2-hydroxy-3-oxobutyl phosphate from D-ribulose 5-phosphate
Step 1 of 1: 3,4-dihydroxy-2-butanone-4-phosphate synthase (EC 4.1.99.12). Genes: ribB (BKG92_00870, A0A1V3L2K1)
  D-ribulose 5-phosphate = (2S)-2-hydroxy-3-oxobutyl phosphate + formate + H(+) [RHEA:18457]

Sub-pathway: 5-amino-6-(D-ribitylamino)uracil from GTP
Step 1 of 4: GTP cyclohydrolase II (EC 3.5.4.25). Genes: ribA (BKG92_08280, A0A1V3KVT0)
  GTP + 4 H2O = 2,5-diamino-6-hydroxy-4-(5-phosphoribosylamino)-pyrimidine + formate + 2 phosphate + 3 H(+) [RHEA:23704]
Step 2 of 4: diaminohydroxyphosphoribosylaminopyrimidine deaminase (EC 3.5.4.26); 5-amino-6-(5-phosphoribosylamino)uracil reductase (EC 1.1.1.193). Genes: BKG92_00365 (A0A1V3L4I0)
  2,5-diamino-6-hydroxy-4-(5-phosphoribosylamino)-pyrimidine + H2O + H(+) = 5-amino-6-(5-phospho-D-ribosylamino)uracil + NH4(+) [RHEA:21868]
  5-amino-6-(5-phospho-D-ribitylamino)uracil + NADP(+) = 5-amino-6-(5-phospho-D-ribosylamino)uracil + NADPH + H(+) [RHEA:17845]

Sub-pathway: riboflavin from 2-hydroxy-3-oxobutyl phosphate and 5-amino-6-(D-ribitylamino)uracil
Step 1 of 2: 6,7-dimethyl-8-ribityllumazine synthase (EC 2.5.1.78). Genes: ribH (BKG92_02935, A0A1V3L234)
  (2S)-2-hydroxy-3-oxobutyl phosphate + 5-amino-6-(D-ribitylamino)uracil = 6,7-dimethyl-8-(1-D-ribityl)lumazine + phosphate + 2 H2O + H(+) [RHEA:26152]
